A KEGG organism pathway
Organism: Neisseria cinerea (Prokaryotes > Bacteria > Betaproteobacteria > Neisseria)
The steps and any description are KEGG's general ones. This genome's genes are matched to them by orthology.

Reaction sequence 1:
1. Pyruvate => (S)-2-Acetolactate. (S)-2-Acetolactate + CO2 <=> 2 Pyruvate (R00226, EC 2.2.1.6). Catalysed by acetolactate synthase I/II/III large subunit: ilvI (NCTC10294_01042); acetolactate synthase I/III small subunit: ilvH (NCTC10294_01041).
2. (S)-2-Acetolactate <=> 3-Hydroxy-3-methyl-2-oxobutanoic acid (R05071, EC 1.1.1.86). Catalysed by ketol-acid reductoisomerase: ilvC (NCTC10294_01039).
3. 3-Hydroxy-3-methyl-2-oxobutanoic acid <=> (R)-2,3-Dihydroxy-3-methylbutanoate. (R)-2,3-Dihydroxy-3-methylbutanoate + NADP+ <=> 3-Hydroxy-3-methyl-2-oxobutanoic acid + NADPH + H+ (R04440, EC 1.1.1.86). Catalysed by ketol-acid reductoisomerase: ilvC.
  Alternative to steps 2-3: (S)-2-Acetolactate => (R)-2,3-Dihydroxy-3-methylbutanoate. (R)-2,3-Dihydroxy-3-methylbutanoate + NADP+ <=> (S)-2-Acetolactate + NADPH + H+ (R04439, EC 1.1.1.86). Catalysed by ketol-acid reductoisomerase: ilvC.
4. (R)-2,3-Dihydroxy-3-methylbutanoate => 3-Methyl-2-oxobutanoic acid. (R)-2,3-Dihydroxy-3-methylbutanoate <=> 3-Methyl-2-oxobutanoic acid + H2O (R04441, EC 4.2.1.9). Catalysed by dihydroxy-acid dehydratase: ilvD_1 (NCTC10294_00744).
5. 3-Methyl-2-oxobutanoic acid => L-Valine. L-Valine + 2-Oxoglutarate <=> 3-Methyl-2-oxobutanoic acid + L-Glutamate (R01214, EC 2.6.1.42). Catalysed by branched-chain amino acid aminotransferase: ilvE (NCTC10294_00051).
6. New starting compound: 2-Oxobutanoate => (S)-2-Aceto-2-hydroxybutanoate. Pyruvate + 2-Oxobutanoate <=> (S)-2-Aceto-2-hydroxybutanoate + CO2 (R08648, EC 2.2.1.6). Catalysed by acetolactate synthase I/II/III large subunit: ilvI; acetolactate synthase I/III small subunit: ilvH.
7. (S)-2-Aceto-2-hydroxybutanoate <=> (R)-3-Hydroxy-3-methyl-2-oxopentanoate (R05069, EC 1.1.1.86). Catalysed by ketol-acid reductoisomerase: ilvC.
8. (R)-3-Hydroxy-3-methyl-2-oxopentanoate <=> (R)-2,3-Dihydroxy-3-methylpentanoate. (R)-2,3-Dihydroxy-3-methylpentanoate + NADP+ <=> (R)-3-Hydroxy-3-methyl-2-oxopentanoate + NADPH + H+ (R05068, EC 1.1.1.86). Catalysed by ketol-acid reductoisomerase: ilvC.
9. (R)-2,3-Dihydroxy-3-methylpentanoate => (S)-3-Methyl-2-oxopentanoic acid. (R)-2,3-Dihydroxy-3-methylpentanoate <=> (S)-3-Methyl-2-oxopentanoic acid + H2O (R05070, EC 4.2.1.9). Catalysed by dihydroxy-acid dehydratase: ilvD_1.
10. (S)-3-Methyl-2-oxopentanoic acid => L-Isoleucine. L-Isoleucine + 2-Oxoglutarate <=> (S)-3-Methyl-2-oxopentanoic acid + L-Glutamate (R02199, EC 2.6.1.42). Catalysed by branched-chain amino acid aminotransferase: ilvE.

Reaction sequence 2:
1. 3-Methyl-2-oxobutanoic acid + Acetyl-CoA => alpha-Isopropylmalate. alpha-Isopropylmalate + CoA <=> Acetyl-CoA + 3-Methyl-2-oxobutanoic acid + H2O (R01213, EC 2.3.3.13). Catalysed by 2-isopropylmalate synthase: leuA (NCTC10294_00773).
2. alpha-Isopropylmalate <=> (2R,3S)-3-Isopropylmalate. alpha-Isopropylmalate <=> 2-Isopropylmaleate + H2O (R03968, EC 4.2.1.33). Catalysed by 3-isopropylmalate/(R)-2-methylmalate dehydratase large subunit: leuC (NCTC10294_00670); 3-isopropylmalate/(R)-2-methylmalate dehydratase small subunit: leuD1 (NCTC10294_00667). Then: (2R,3S)-3-Isopropylmalate <=> 2-Isopropylmaleate + H2O (R04001, EC 4.2.1.33). Catalysed by 3-isopropylmalate/(R)-2-methylmalate dehydratase large subunit: leuC; 3-isopropylmalate/(R)-2-methylmalate dehydratase small subunit: leuD1.
3. (2R,3S)-3-Isopropylmalate => 4-Methyl-2-oxopentanoate. (2R,3S)-3-Isopropylmalate + NAD+ <=> (2S)-2-Isopropyl-3-oxosuccinate + NADH + H+ (R04426, EC 1.1.1.85). Catalysed by 3-isopropylmalate dehydrogenase: leuB (NCTC10294_00665). Then: 4-Methyl-2-oxopentanoate + CO2 <=> (2S)-2-Isopropyl-3-oxosuccinate (R01652). Non-enzymatic.

Reaction sequence 3 (genes listed for only part of it):
1. Pyruvate => (R)-2-Methylmalate. Reaction R07399. No gene is listed for this step.
2. (R)-2-Methylmalate => 2-Methylmaleate. (R)-2-Methylmalate <=> 2-Methylmaleate + H2O (R03896, EC 4.2.1.35). Catalysed by 3-isopropylmalate/(R)-2-methylmalate dehydratase large subunit: leuC; 3-isopropylmalate/(R)-2-methylmalate dehydratase small subunit: leuD1.
3. 2-Methylmaleate => D-erythro-3-Methylmalate. 2-Methylmaleate + H2O <=> D-erythro-3-Methylmalate (R03898, EC 4.2.1.35). Catalysed by 3-isopropylmalate/(R)-2-methylmalate dehydratase large subunit: leuC; 3-isopropylmalate/(R)-2-methylmalate dehydratase small subunit: leuD1.
4. D-erythro-3-Methylmalate => 2-Oxobutanoate. 2-Oxobutanoate + CO2 + NADH + H+ <=> D-erythro-3-Methylmalate + NAD+ (R00994, EC 1.1.1.85). Catalysed by 3-isopropylmalate dehydrogenase: leuB.

Further reactions:
  L-Threonine => 2-Oxobutanoate. L-Threonine <=> 2-Oxobutanoate + Ammonia (R00996, EC 4.3.1.19). Catalysed by threonine dehydratase: ilvA (NCTC10294_00912).
  3-Methyl-2-oxobutanoic acid <=> L-Valine. L-Valine + Pyruvate <=> 3-Methyl-2-oxobutanoic acid + L-Alanine (R01215, EC 2.6.1.66). Catalysed by valine--pyruvate aminotransferase: avtA (NCTC10294_00133); alanine-synthesizing transaminase: NCTC10294_00960.
  L-Leucine <=> 4-Methyl-2-oxopentanoate. L-Leucine + 2-Oxoglutarate <=> 4-Methyl-2-oxopentanoate + L-Glutamate (R01090, EC 2.6.1.42). Catalysed by branched-chain amino acid aminotransferase: ilvE.

This pathway is Valine, leucine and isoleucine biosynthesis - Neisseria cinerea.
KEGG pathway ncz00290
Class: Metabolism > Amino acid metabolism

Modules complete in this genome:
  Valine/isoleucine biosynthesis, pyruvate => valine / 2-oxobutanoate => isoleucine (M00019)
  Isoleucine biosynthesis, threonine => 2-oxobutanoate => isoleucine (M00570)
  Leucine biosynthesis, 2-oxoisovalerate => 2-oxoisocaproate (M00432)
